# Melanoma - Bos mutus (wild yak)
KEGG pathway bom05218
Organism: Bos mutus (wild yak) (Eukaryotes > Animals > Mammals > Artiodactyla)
The steps and any description are KEGG's general ones. This genome's genes are matched to them by orthology.
Class: Human Diseases > Cancer: specific types

Melanoma is a form of skin cancer that has a poor prognosis and which is on the rise in Western populations. Melanoma arises from the malignant transformation of pigment-producing cells, melanocytes. The only known environmental risk factor is exposure to ultraviolet (UV) light and in people with fair skin the risk is greatly increased. Melanoma pathogenesis is also driven by genetic factors. Oncogenic NRAS mutations activate both effector pathways Raf-MEK-ERK and PI3K-Akt. The Raf-MEK-ERK pathway may also be activated via mutations in the BRAF gene. The PI3K-Akt pathway may be activated through loss or mutation of the inhibitory tumor suppressor gene PTEN. These mutations arise early during melanoma pathogenesis and are preserved throughout tumor progression. Melanoma development has been shown to be strongly associated with inactivation of the p16INK4a/cyclin dependent kinases 4 and 6/retinoblastoma protein (p16INK4a/CDK4,6/pRb) and p14ARF/human double minute 2/p53 (p14ARF/HMD2/p53) tumor suppressor pathways. MITF and TP53 are implicated in further melanoma progression.

## Interactions and regulation (reference wiring, genes placed by orthology)
* Key: -> activation, -| inhibition, => induced expression, =| repressed expression, --- binding, -+- dissociation, ..> indirect effect, -/- lost interaction, ... state change.
* BRAF -> MAP2K1/MAP2K2 (phosphorylation)
* MAP2K1/MAP2K2 -> MAPK3/MAPK1 (phosphorylation)
* MAPK3/MAPK1 => CCND1; CDK4
* EGF group (EGF, FGF1, FGF2, FGF8, FGF4, FGF3, FGF10, FGF6, FGF9, FGF20, FGF22, FGF16, FGF5, FGF17, FGF7, FGF18, FGF19, FGF21, FGF23, PDGFA, PDGFB, PDGFD, PDGFC, IGF1, HGF) -> EGFR group (EGFR, FGFR1, PDGFRA, IGF1R, PDGFRB, MET)
* EGFR group -> HRAS group (HRAS, KRAS, NRAS, 102278591 [HRAS])
* HRAS group -> BRAF/RAF1/ARAF; PIK3CD group (PIK3CD, PIK3CA, PIK3CB, PIK3R1, PIK3R3, PIK3R2)
* PIK3CD group -> AKT3/AKT2/AKT1 via Phosphatidylinositol-3,4,5-trisphosphate
* AKT3/AKT2/AKT1 -| BAD
* BRAF/RAF1/ARAF -> MAP2K1/MAP2K2 (phosphorylation)
* PTEN -/- Phosphatidylinositol-3,4,5-trisphosphate
* CDKN2A -/- MDM2
* MDM2 -| TP53
* TP53 => CDKN1A
* CDKN1A -| the complex of CDK4/CDK6 + CCND1
* the complex of CDK4/CDK6 + CCND1 phosphorylates RB1
* NRAS -> BRAF/RAF1/ARAF; PIK3CD group
* CDKN2A -/- the complex of CDK4/CDK6 + CCND1
* TP53 -/- CDKN1A; GADD45B/GADD45G/GADD45A; BAX; BAK1; DDB2; POLK
* E2F1/E2F2/E2F3 -+- RB1

## Genes
* PIK3CD (102274461): phosphatidylinositol 4,5-bisphosphate 3-kinase catalytic subunit delta isoform isoform X1 [K00922; EC 2.7.1.153]
* PIK3CA (102274553): phosphatidylinositol 4,5-bisphosphate 3-kinase catalytic subunit alpha isoform [K00922; EC 2.7.1.153]
* PIK3CB (102277548): phosphatidylinositol 4,5-bisphosphate 3-kinase catalytic subunit beta isoform [K00922; EC 2.7.1.153]
* PTEN (102268478): phosphatidylinositol 3,4,5-trisphosphate 3-phosphatase and dual-specificity protein phosphatase PTEN [K01110; EC 3.1.3.16, 3.1.3.48, 3.1.3.67]
* CDK4 (102278545): cyclin-dependent kinase 4 [K02089; EC 2.7.11.22]
* CDK6 (102264992): cyclin-dependent kinase 6 [K02091; EC 2.7.11.22]
* BAD (102275975): bcl2-associated agonist of cell death [K02158]
* BAX (102279740): apoptosis regulator BAX isoform X1 [K02159]
* PIK3R1 (102266922): phosphatidylinositol 3-kinase regulatory subunit alpha isoform X1 [K02649]
* PIK3R3 (102280296): phosphatidylinositol 3-kinase regulatory subunit gamma isoform X1 [K02649]
* PIK3R2 (102286868): phosphatidylinositol 3-kinase regulatory subunit beta [K02649]
* HRAS (102277011): GTPase HRas isoform X1 [K02833]
* 102278591: GTPase HRas [K02833]
* POLK (102269608): DNA polymerase kappa isoform X1 [K03511; EC 2.7.7.7]
* EGF (102285914): LOW QUALITY PROTEIN: pro-epidermal growth factor [K04357]
* FGF8 (102265554): fibroblast growth factor 8 isoform X1 [K04358]
* FGF4 (102271113): fibroblast growth factor 4 [K04358]
* FGF3 (102271394): fibroblast growth factor 3 [K04358]
* FGF10 (102271993): fibroblast growth factor 10 [K04358]
* FGF6 (102272008): fibroblast growth factor 6 [K04358]
* FGF9 (102273668): fibroblast growth factor 9 [K04358]
* FGF20 (102274702): fibroblast growth factor 20 [K04358]
* FGF22 (102275883): fibroblast growth factor 22 isoform X1 [K04358]
* FGF16 (102279034): fibroblast growth factor 16 [K04358]
* FGF5 (102281308): fibroblast growth factor 5 isoform X1 [K04358]
* FGF17 (102282456): fibroblast growth factor 17 isoform X1 [K04358]
* FGF7 (102286083): fibroblast growth factor 7 [K04358]
* FGF18 (102287270): fibroblast growth factor 18 [K04358]
* PDGFA (102271219): platelet-derived growth factor subunit A isoform X1 [K04359]
* EGFR (102269868): epidermal growth factor receptor isoform X1 [K04361; EC 2.7.10.1]
* FGFR1 (102267776): fibroblast growth factor receptor 1 isoform X1 [K04362; EC 2.7.10.1]
* PDGFRA (102282598): platelet-derived growth factor receptor alpha [K04363; EC 2.7.10.1]
* BRAF (102278631): serine/threonine-protein kinase B-raf isoform X1 [K04365; EC 2.7.11.1]
* RAF1 (102288216): RAF proto-oncogene serine/threonine-protein kinase isoform X1 [K04366; EC 2.7.11.1]
* MAP2K1 (102280670): dual specificity mitogen-activated protein kinase kinase 1 isoform X1 [K04368; EC 2.7.12.2]
* MAP2K2 (102271710): dual specificity mitogen-activated protein kinase kinase 2 isoform X2 [K04369; EC 2.7.12.2]
* MAPK3 (102272368): mitogen-activated protein kinase 3 [K04371; EC 2.7.11.24]
* MAPK1 (102284931): mitogen-activated protein kinase 1 [K04371; EC 2.7.11.24]
* GADD45B (102266978): growth arrest and DNA damage-inducible protein GADD45 beta [K04402]
* GADD45G (102276116): growth arrest and DNA damage-inducible protein GADD45 gamma [K04402]
* GADD45A (102288000): growth arrest and DNA damage-inducible protein GADD45 alpha [K04402]
* TP53 (102272370): cellular tumor antigen p53 [K04451]
* AKT3 (102265427): RAC-gamma serine/threonine-protein kinase isoform X1 [K04456; EC 2.7.11.1]
* AKT2 (102275199): AKT serine/threonine kinase 2 [K04456; EC 2.7.11.1]
* AKT1 (102283212): RAC-alpha serine/threonine-protein kinase [K04456; EC 2.7.11.1]
* CCND1 (102270546): G1/S-specific cyclin-D1 [K04503]
* IGF1R (102278105): insulin-like growth factor 1 receptor [K05087; EC 2.7.10.1]
* PDGFRB (102270608): platelet-derived growth factor receptor beta isoform X2 [K05089; EC 2.7.10.1]
* MET (102285634): hepatocyte growth factor receptor isoform X1 [K05099; EC 2.7.10.1]
* PDGFD (102273267): platelet-derived growth factor D isoform X1 [K05450]
* PDGFC (102274384): platelet-derived growth factor C isoform X1 [K05450]
* IGF1 (102272009): insulin-like growth factor 1 isoform X3 [K05459]
* HGF (102267837): hepatocyte growth factor isoform X1 [K05460]
* CDH1 (102284702): cadherin 1 [K05689]
* RB1 (102267169): retinoblastoma-associated protein isoform X1 [K06618]
* E2F3 (102270876): transcription factor E2F3 isoform X1 [K06620]
* CDKN2A (102284461): cyclin dependent kinase inhibitor 2A [K06621]
* CDKN1A (102268672): cyclin-dependent kinase inhibitor 1 [K06625]
* MDM2 (102287490): E3 ubiquitin-protein ligase Mdm2 isoform X2 [K06643; EC 2.3.2.27]
* KRAS (102286500): GTPase KRas isoform X1 [K07827]
* NRAS (102269203): GTPase NRas [K07828]
* ARAF (102285079): serine/threonine-protein kinase A-Raf isoform X2 [K08845; EC 2.7.11.1]
* E2F2 (102268181): transcription factor E2F2 [K09389]
* MITF (102281782): microphthalmia-associated transcription factor [K09455]
* DDB2 (102272760): DNA damage-binding protein 2 isoform X1 [K10140]
* BAK1 (102266544): bcl-2 homologous antagonist/killer [K14021]
* PDGFB (102266290): platelet-derived growth factor subunit B isoform X1 [K17386]
* E2F1 (102274863): transcription factor E2F1 [K17454]
* FGF1 (102287352): fibroblast growth factor 1 isoform X1 [K18496]
* FGF2 (102284897): fibroblast growth factor 2 [K18497]
* FGF23 (102274299): fibroblast growth factor 23 [K22428]
* FGF21 (102282265): fibroblast growth factor 21 [K22429]
* FGF19 (102270828): fibroblast growth factor 19 [K22603]
